Reactions with no subsystem in Pseudaminobacter manganicus JH 7
Subsystem of EMBL GEMs Pseudaminobacter manganicus JH 7, a genome-scale metabolic model of Pseudaminobacter manganicus JH 7. It holds 16 reactions and 13 genes.

1. Alcohol dehydrogenase (propanol) (ALCD3), EC 1.1.1.202
   NAD+ + 1-Propanol <=> H+ + NADH + Propanal  (cytosol)
   Genes: WP_080919070.1

2. Arsenate reductase (thioredoxin) (ASR2), EC 1.20.4.4
   Arsenate + Reduced thioredoxin => Arsenite + H2O + Oxidized thioredoxin  (cytosol)
   Genes: WP_080921327.1

3. 3 hydroxyacyl CoA dehydratase  3 hydroxydodecanoyl CoA (ECOAH5_2)
   (S)-3-Hydroxydodecanoyl-CoA <=> H2O + Trans Dodec 2 enoyl CoA  (cytosol)
   Genes: WP_080919237.1 or WP_080921621.1

4. Glutaredoxin reductase (GRXR), EC 1.8.4.2
   Glutaredoxin (oxidized) + 2 Reduced glutathione => Glutaredoxin (reduced) + Oxidized glutathione  (cytosol)
   Genes: WP_080918648.1 or WP_080919740.1

5. SCYSSL (SCYSSL_1)
   2 Reduced glutathione + S-Sulfo-L-cysteine <=> L-Cysteine + Oxidized glutathione + H+ + Sulfite  (cytosol)

6. Biomass reaction (Growth)
   0.000215957 10-Formyltetrahydrofolate + 0.497466 L-Alanine + 0.000215957 S-Adenosyl-L-methionine + 0.286451 L-Arginine + 0.233442 L-Asparagine + 0.233442 L-Aspartate + 52.4155 ATP + 0.00504062 Calcium + 0.00504062 Chloride + 0.000557809 CoA + 9.68419e-05 Co2+ + 0.129292 CTP + 0.000686609 Cu2+ + 0.0886878 L-Cysteine + 0.0253397 DATP + 0.0261638 DCTP + 0.0261638 DGTP + 0.0253397 DTTP + 0.000215957 FAD + 0.00650293 Fe2+ + 0.00756142 Fe3+ + 0.254849 L-Glutamine + 0.254849 L-Glutamate + 0.59329 Glycine + 0.208303 GTP + 47.0666 H2O + 0.0917461 L-Histidine + 0.281354 L-Isoleucine + 0.189029 Potassium + 0.436303 L-Leucine + 0.332324 L-Lysine + 0.148832 L-Methionine + 0.00840103 Magnesium + 0.000215957 5,10-Methylenetetrahydrofolate + 0.000669178 Mn2+ + 9.68419e-05 Menaquinol 8 + 0.00177318 NAD+ + 0.000432883 NADP+ + 0.179414 L-Phenylalanine + 0.214074 L-Proline + 0.000215957 Pyridoxal 5'-phosphate + 0.000215957 Riboflavin + 0.208977 L-Serine + 0.004201 Sulfate + 0.000215957 5,6,7,8-Tetrahydrofolate + 0.000215957 Thiamine diphosphate + 0.245675 L-Threonine + 0.0550478 L-Tryptophan + 0.133541 L-Tyrosine + 0.0968419 Undecaprenyl-diphospho-N-acetylmuramoyl-(N-acetylglucosamine)-L-ala-D-glu-meso-2,6-diaminopimeloyl-D-ala-D-ala + 0.139553 UTP + 0.409798 L-Valine + 0.000330231 Zinc => 52.2462 ADP + 52.2462 H+ + 52.242 Phosphate + 0.749462 Diphosphate  (cytosol)

7. 3 hydroxyacyl CoA dehydrogenase  acetoacetyl CoA (HACD1_2)
   Acetoacetyl-CoA + H+ + NADH <=> NAD+ + S 3 Hydroxybutyryl CoA  (cytosol)
   Genes: WP_080919749.1

8. 3 hydroxyacyl CoA dehydratase  3 hydroxybutanoyl CoA (ECOAH1_2)
   S 3 Hydroxybutyryl CoA <=> Crotonoyl-CoA + H2O  (cytosol)
   Genes: WP_080919237.1 or WP_080921621.1

9. Phosphoglycerate kinase (PGK_1)
   3-Phospho-D-glyceroyl phosphate + ADP <=> 3-Phospho-D-glycerate + ATP  (cytosol)
   Genes: WP_080919006.1

10. Phosphoglycerate mutase (PGM_1), EC 5.4.2.12
   3-Phospho-D-glycerate <=> D-Glycerate 2-phosphate  (cytosol)
   Genes: WP_080920299.1

11. Succinyldiaminopimelate transaminase (SDPTAi), EC 2.6.1.17
   L-Glutamate + N-Succinyl-2-L-amino-6-oxoheptanedioate => 2-Oxoglutarate + N-Succinyl-LL-2,6-diaminoheptanedioate  (cytosol)
   Genes: WP_080921343.1

12. Xylose isomerase (XYLI2i), EC 5.3.1.5
   D-Fructose => D-Glucose  (cytosol)
   Genes: WP_080918108.1

13. L-alanine dehydrogenase (ALAD_syn), EC 1.4.1.1
   H+ + NADH + Ammonium + Pyruvate => L-Alanine + H2O + NAD+  (cytosol)
   Genes: WP_080919403.1

14. Cystathionine g lyase (CYSTGL_1)
   H2O + L Cystathionine => 2-Oxobutanoate + L-Cysteine + Ammonium  (cytosol)
   Genes: WP_080917608.1

15. Cystathionine b lyase (CYSTL_1)
   H2O + L Cystathionine => L-Homocysteine + Ammonium + Pyruvate  (cytosol)
   Genes: WP_080917608.1

16. Cystathionine b synthase (CYSTS_2)
   L-Homocysteine + L-Serine => H2O + L Cystathionine  (cytosol)

Genes: WP_080919403.1, WP_080919070.1, WP_080921327.1, WP_080917608.1, WP_080919237.1, WP_080921621.1, WP_080918648.1, WP_080919740.1, WP_080919749.1, WP_080919006.1, WP_080920299.1, WP_080921343.1, WP_080918108.1